Butanoate metabolism in Parabacteroides sp. SN4 (metagenomic species pangenome msp_0264)
Subsystem of Gut microbiome atlas model msp_0264, a genome-scale metabolic model of Parabacteroides sp. SN4 (metagenomic species pangenome msp_0264). It holds 8 reactions.
The model file names no subsystems; reactions are grouped by the subsystem or pathway that their identifiers have in BiGG, VMH, KEGG or MetaCyc, so a group may be only a fragment of its pathway.

- NAD + CoA + Butanal => NADH + H+ + Butyryl-CoA in the cytosol. butyraldehyde:NAD+ oxidoreductase (CoA-acetylating) (EC 1.2.1.10, 1.2.1.57), no gene assigned.
- Phosphate + H+ + Butyryl-CoA <=> CoA + Butanoylphosphate in the cytosol. Butanoyl-CoA:orthophosphate butanoyltransferase (EC 2.3.1.19), no gene assigned.
- ADP + Butanoylphosphate => ATP + H+ + Butyrate in the cytosol. ATP:butyrate 1-phosphotransferase (EC 2.7.2.7), no gene assigned.
- NADH + H+ + 4-Oxobutanoate => NAD + 4-Hydroxybutanoate in the cytosol. 4-Hydroxybutanoate:NAD+ oxidoreductase (EC 1.1.1.61), no gene assigned.
- Acetyl-CoA + 4-Hydroxybutanoate <=> Acetate + 4-Hydroxybutyryl-CoA in the cytosol. acetyl-CoA: 4-hydroxybutanoate CoA transferase (EC 2.8.3.-), no gene assigned.
- 4-Hydroxybutyryl-CoA <=> H2O + 3-Butenoyl-CoA in the cytosol. 4-hydroxybutyryl-CoA dehydratase (EC 4.2.1.120), no gene assigned.
- 3-Butenoyl-CoA <=> Crotonyl-CoA in the cytosol. Vinylacetyl-CoA delta3-delta2-isomerase (EC 5.3.3.3), no gene assigned.
- NADH + H+ + ACTN => NAD + (S,S)-2,3-Butanediol in the cytosol. (S,S)-Butane-2,3-diol:NAD+ oxidoreductase (EC 1.1.1.76), no gene assigned.